Alternate Carbon Metabolism in Actinomadura oligospora ATCC 43269
Subsystem of EMBL GEMs Actinomadura oligospora ATCC 43269, a genome-scale metabolic model of Actinomadura oligospora ATCC 43269. It holds 109 reactions and 129 genes.
The model file names no subsystems; reactions are grouped by the subsystem or pathway that their identifiers have in BiGG, VMH, KEGG or MetaCyc, so a group may be only a fragment of its pathway.

1. S-Propane-1,2-diol facilitated transport (12PPDt)
   (S)-Propane-1,2-diol [extracellular space] <-> (S)-Propane-1,2-diol [cytosol]
   Genes: WP_026416636.1

2. Lacaldehyde reductase (S-propane-1,2-diol forming) (LCARS), EC 1.1.1.77
   H+ + L-Lactaldehyde + Nicotinamide adenine dinucleotide - reduced <-> (S)-Propane-1,2-diol + Nicotinamide adenine dinucleotide  (cytosol)
   Genes: WP_026413602.1

3. 2-dehydro-D-gluconate reductase (NADH) (2DGLCNRx)
   H+ + Nicotinamide adenine dinucleotide - reduced + 2-Dehydro-D-gluconate -> D-Gluconate + Nicotinamide adenine dinucleotide  (cytosol)
   Genes: WP_026414336.1

4. 5-dehydro-D-gluconate reductase (5DGLCNR), EC 1.1.1.69
   5-Dehydro-D-gluconate + H+ + Nicotinamide adenine dinucleotide phosphate - reduced <-> D-Gluconate + Nicotinamide adenine dinucleotide phosphate  (cytosol)
   Genes: WP_026410774.1 or WP_026410783.1 or WP_026411217.1 or WP_026413822.1

5. Gluconokinase (GNK), EC 2.7.1.12
   ATP + D-Gluconate -> 6-Phospho-D-gluconate + ADP + H+  (cytosol)
   Genes: WP_034488759.1

6. 2-dehydro-D-gluconate reductase (NADPH) (2DGLCNRy), EC 1.1.1.215
   H+ + Nicotinamide adenine dinucleotide phosphate - reduced + 2-Dehydro-D-gluconate -> D-Gluconate + Nicotinamide adenine dinucleotide phosphate  (cytosol)
   Genes: WP_026414336.1

7. 3-hydroxycinnamate hydroxylase (3HCINNMH), EC 1.14.13.127
   3-hydroxycinnamic acid + H+ + Nicotinamide adenine dinucleotide - reduced + O2 -> 2,3-dihydroxicinnamic acid + H2O + Nicotinamide adenine dinucleotide  (cytosol)
   Genes: WP_026411246.1 or WP_026413962.1 or WP_034485300.1

8. 2,3-dihydroxycinnamate 1,2-dioxygenase (DHCINDO), EC 1.13.11.16
   2,3-dihydroxicinnamic acid + O2 -> H+ + 2-hydroxy-6-ketononatrienedioate  (cytosol)

9. 2-hydroxy-6-ketononotrienedioate hydrolase (HKNTDH), EC 3.7.1.14
   H2O + 2-hydroxy-6-ketononatrienedioate -> Fumarate + H+ + 2-Oxopent-4-enoate  (cytosol)
   Genes: WP_051468422.1 or WP_084337441.1

10. 2-oxopent-4-enoate hydratase (OP4ENH), EC 4.2.1.80
   H2O + 2-Oxopent-4-enoate -> 4-Hydroxy-2-oxopentanoate  (cytosol)
   Genes: WP_051468312.1 or WP_084338344.1

11. 4-hydroxy-2-oxopentanoate aldolase (HOPNTAL), EC 4.1.3.39
   4-Hydroxy-2-oxopentanoate -> Acetaldehyde + Pyruvate  (cytosol)
   Genes: WP_026415060.1

12. Aldehyde dehydrogenase (acetaldehyde, NAD) (ALDD2x), EC 1.2.1.5
   Acetaldehyde + H2O + Nicotinamide adenine dinucleotide -> Acetate + 2 H+ + Nicotinamide adenine dinucleotide - reduced  (cytosol)
   Genes: WP_026413471.1 or WP_026413600.1 or WP_026413602.1 or WP_026415126.1 or WP_026415877.1 or WP_026416188.1 or (WP_026413602.1 and WP_026415126.1)

13. 3-(3-hydroxy-phenyl)propionate hydroxylase (3HPPPNH), EC 1.14.13.127
   3-(3-hydroxy-phenyl)propionate + H+ + Nicotinamide adenine dinucleotide - reduced + O2 -> 3-(2,3-Dihydroxyphenyl)propanoate + H2O + Nicotinamide adenine dinucleotide  (cytosol)
   Genes: WP_026411246.1 or WP_026413962.1 or WP_034485300.1

14. 2,3-dihydroxypheylpropionate 1,2-dioxygenase (HPPPNDO), EC 1.13.11.16
   3-(2,3-Dihydroxyphenyl)propanoate + O2 -> H+ + 2-Hydroxy-6-oxonona-2,4-diene-1,9-dioate  (cytosol)

15. 2-hydroxy-6-ketonona-2,4-dienedioic acid hydrolase (HKNDDH), EC 3.7.1.14
   H2O + 2-Hydroxy-6-oxonona-2,4-diene-1,9-dioate -> H+ + 2-Oxopent-4-enoate + Succinate  (cytosol)
   Genes: WP_051468422.1 or WP_084337441.1

16. 3-oxoacid CoA-transferase (Succinyl-CoA: 3-methylbutanoate) (OCOAT2r)
   Succinyl-CoA + 3-Methylbutanoic acid <-> Succinate + Isovaleryl-CoA  (cytosol)

17. 4-methyl-2-oxopentaoate dehydrogenase (ferredoxin) (VOR1b)
   4-Methyl-2-oxopentanoate + Coenzyme A + Ferredoxin (oxidized form 4:2) <-> CO2 + H+ + Isovaleryl-CoA + Ferredoxin (reduced form 4:2)  (cytosol)

18. Butyraldehyde:ferredoxin oxidoreductase (BUTAFDOR)
   Butanal + H2O + Ferredoxin (oxidized form 4:2) <-> Butyrate (n-C4:0) + 3 H+ + Ferredoxin (reduced form 4:2)  (cytosol)

19. 3-methyl-2-oxopentanoate dehydrogenase (ferredoxin) (VOR3b)
   (S)-3-Methyl-2-oxopentanoate + Coenzyme A + Ferredoxin (oxidized form 4:2) <-> CO2 + H+ + 2-Methylbutanoyl-CoA + Ferredoxin (reduced form 4:2)  (cytosol)

20. Arbutin 6-phosphate glucohydrolase (AB6PGH), EC 3.2.1.86
   Arbutin 6-phosphate + H2O -> D-Glucose 6-phosphate + Hydroquinone  (cytosol)
   Genes: WP_026411138.1

21. Phosphoglucomutase (PGMT), EC 5.4.2.5
   D-Glucose 1-phosphate <-> D-Glucose 6-phosphate  (cytosol)
   Genes: WP_026413268.1 or WP_026415725.1 or WP_034488248.1

22. Alpha,alpha-trehalose-phosphate synthase (UDP-forming) (TRE6PS), EC 2.4.1.15
   D-Glucose 6-phosphate + UDPglucose -> H+ + Alpha,alpha'-Trehalose 6-phosphate + UDP  (cytosol)
   Genes: WP_026414898.1

23. Trehalose-6-phosphate hydrolase (TRE6PH), EC 3.2.1.93
   H2O + Alpha,alpha'-Trehalose 6-phosphate -> D-Glucose 6-phosphate + D-Glucose  (cytosol)
   Genes: WP_084338185.1

24. Xylose isomerase (XYLI2), EC 5.3.1.5
   D-Glucose <-> D-Fructose  (cytosol)
   Genes: WP_026413402.1

25. Hexokinase (D-fructose:ATP) (HEX7), EC 2.7.1.4
   ATP + D-Fructose -> ADP + D-Fructose 6-phosphate + H+  (cytosol)
   Genes: WP_026416739.1 or WP_084336799.1 or WP_084337032.1

26. Mannose-6-phosphate isomerase (MAN6PI), EC 5.3.1.8
   D-Mannose 6-phosphate <-> D-Fructose 6-phosphate  (cytosol)
   Genes: WP_026416588.1 or WP_026416658.1 or WP_034484051.1

27. Trehalose-phosphatase (TRE6PP), EC 3.1.3.12
   H2O + Alpha,alpha'-Trehalose 6-phosphate -> Phosphate + Trehalose  (cytosol)
   Genes: WP_034487200.1 and WP_084337608.1

28. Maltose trehalose isomerase (MTI), EC 5.4.99.16
   Trehalose <-> Maltose  (cytosol)
   Genes: WP_026414755.1 or WP_051468219.1

29. Amylomaltase (maltotriose) (AMALT1), EC 2.4.1.25
   Maltose + Maltotriose -> D-Glucose + Maltotetraose  (cytosol)
   Genes: WP_051468572.1

30. Amylomaltase (maltotetraose) (AMALT2), EC 2.4.1.25
   Maltose + Maltotetraose -> D-Glucose + Maltopentaose  (cytosol)
   Genes: WP_051468572.1

31. Amylomaltase (maltopentaose) (AMALT3), EC 2.4.1.25
   Maltose + Maltopentaose -> D-Glucose + Maltohexaose  (cytosol)
   Genes: WP_051468572.1

32. Amylomaltase (maltohexaose) (AMALT4), EC 2.4.1.25
   Maltose + Maltohexaose -> D-Glucose + Maltoheptaose  (cytosol)
   Genes: WP_051468572.1

33. Maltodextrin glucosidase (maltoheptaose) (MLTG5), EC 3.2.1.20
   H2O + Maltoheptaose -> D-Glucose + Maltohexaose  (cytosol)
   Genes: WP_034483659.1

34. Maltodextrin glucosidase (maltohexaose) (MLTG4), EC 3.2.1.20
   H2O + Maltohexaose -> D-Glucose + Maltopentaose  (cytosol)
   Genes: WP_034483659.1

35. Maltodextrin glucosidase (maltopentaose) (MLTG3), EC 3.2.1.74
   H2O + Maltopentaose -> D-Glucose + Maltotetraose  (cytosol)
   Genes: WP_034483659.1

36. Maltodextrin glucosidase (maltotetraose) (MLTG2)
   H2O + Maltotetraose -> D-Glucose + Maltotriose  (cytosol)
   Genes: WP_034483659.1

37. Maltodextrin glucosidase (maltotriose) (MLTG1), EC 3.2.1.20
   H2O + Maltotriose -> D-Glucose + Maltose  (cytosol)
   Genes: WP_034483659.1

38. Maltooligosyltrehalose synthase (maltotetraose) (MOTS1)
   Maltotetraose -> Maltosyltrehalose  (cytosol)

39. Maltooligosyltrehalose trehalohydrolase (maltosyltrehalose) (MOTH1)
   H2O + Maltosyltrehalose -> Maltose + Trehalose  (cytosol)
   Genes: WP_026415606.1

40. Alpha,alpha-trehalase (TREH), EC 3.2.1.28
   H2O + Trehalose -> 2 D-Glucose  (cytosol)
   Genes: WP_026411873.1

41. Maltooligosyltrehalose synthase (maltopentaose) (MOTS2)
   Maltopentaose -> Maltotriosyltrehalose  (cytosol)

42. Maltooligosyltrehalose trehalohydrolase (maltotriosyltrehalose) (MOTH2)
   H2O + Maltotriosyltrehalose -> Maltotriose + Trehalose  (cytosol)
   Genes: WP_026415606.1

43. Maltooligosyltrehalose synthase (maltohexaose) (MOTS3)
   Maltohexaose -> Maltotetraosyltrehalose  (cytosol)

44. Maltooligosyltrehalose trehalohydrolase (maltotetraosyltrehalose) (MOTH3)
   H2O + Maltotetraosyltrehalose -> Maltotetraose + Trehalose  (cytosol)
   Genes: WP_026415606.1

45. Maltooligosyltrehalose synthase (maltoheptaose) (MOTS4)
   Maltoheptaose -> Maltopentaosyltrehalose  (cytosol)

46. Maltooligosyltrehalose trehalohydrolase (maltopentaosyltrehalose) (MOTH4)
   H2O + Maltopentaosyltrehalose -> Maltopentaose + Trehalose  (cytosol)
   Genes: WP_026415606.1

47. N-acetylglucosamine-6-phosphate deacetylase (AGDC), EC 3.5.1.25
   N-Acetyl-D-glucosamine 6-phosphate + H2O -> Acetate + D-Glucosamine 6-phosphate  (cytosol)
   Genes: WP_026414345.1 or WP_026415716.1 or WP_051467457.1

48. Glucosamine-6-phosphate deaminase (G6PDA), EC 3.5.99.6
   D-Glucosamine 6-phosphate + H2O -> D-Fructose 6-phosphate + Ammonium  (cytosol)
   Genes: WP_026414344.1

49. Alcohol dehydrogenase (glycerol) (ALCD19), EC 1.1.1.72
   D-Glyceraldehyde + H+ + Nicotinamide adenine dinucleotide - reduced <-> Glycerol + Nicotinamide adenine dinucleotide  (cytosol)
   Genes: WP_026412071.1 or WP_026413755.1

50. Glycerol kinase (GLYK), EC 2.7.1.30
   ATP + Glycerol -> ADP + Glycerol 3-phosphate + H+  (cytosol)
   Genes: WP_026416635.1 or WP_051467893.1

51. Glycerol-3-phosphatase (G3PT), EC 3.1.3.21
   Glycerol 3-phosphate + H2O -> Glycerol + Phosphate  (cytosol)
   Genes: WP_051466948.1

52. Aldehyde dehydrogenase (phenylacetaldehyde, NAD) (ALDD19xr), EC 1.2.1.5
   H2O + Nicotinamide adenine dinucleotide + Phenylacetaldehyde <-> 2 H+ + Nicotinamide adenine dinucleotide - reduced + Phenylacetic acid  (cytosol)
   Genes: WP_026415958.1 or WP_034489126.1

53. Phenylacetate-CoA ligase (PACCOAL), EC 6.2.1.30
   ATP + Coenzyme A + Phenylacetic acid -> AMP + Phenylacetyl-CoA + Diphosphate  (cytosol)
   Genes: WP_051466551.1 or WP_084338788.1

54. Ring 1,2-phenylacetyl-CoA epoxidase (NADPH) (PACCOAE)
   H+ + Nicotinamide adenine dinucleotide phosphate - reduced + O2 + Phenylacetyl-CoA -> H2O + Nicotinamide adenine dinucleotide phosphate + Ring 1,2-epoxyphenylacetyl-CoA  (cytosol)
   Genes: WP_026415368.1 and WP_026415369.1 and WP_026415370.1 and WP_026415371.1 and WP_051468397.1

55. Ring 1,2-epoxyphenylacetyl-CoA isomerase (oxepin-CoA forming) (REPHACCOAI)
   Ring 1,2-epoxyphenylacetyl-CoA <-> 2-oxepin-2(3H)-ylideneacetyl-CoA  (cytosol)
   Genes: WP_026413914.1

56. Oxepin-CoA hydrolase/ 3-oxo-5,6-dehydrosuberyl-CoA semialdehyde dehydrogenase (NADP+) (OXCOAHDH)
   2-oxepin-2(3H)-ylideneacetyl-CoA + 2 H2O + Nicotinamide adenine dinucleotide phosphate -> 3-oxo-5,6-dehydrosuberyl-CoA + 2 H+ + Nicotinamide adenine dinucleotide phosphate - reduced  (cytosol)
   Genes: WP_026416632.1

57. 3-oxo-5,6-dehydrosuberyl-CoA thiolase (OXDHCOAT), EC 2.3.1.223
   3-oxo-5,6-dehydrosuberyl-CoA + Coenzyme A -> 2,3-dehydroadipyl-CoA + Acetyl-CoA  (cytosol)
   Genes: WP_026412705.1 and WP_026413914.1

58. 2,3-dehydroadipyl-CoA hydratase (DHACOAH), EC 4.2.1.17
   2,3-dehydroadipyl-CoA + H2O <-> (3S)-3-Hydroxyadipyl-CoA  (cytosol)
   Genes: WP_026413679.1 or WP_026415776.1 or WP_026417022.1 or WP_084338378.1

59. 3-hydroxyadipyl-CoA dehydrogenase (NAD+) (HADPCOADH3), EC 1.1.1.35
   (3S)-3-Hydroxyadipyl-CoA + Nicotinamide adenine dinucleotide <-> H+ + Nicotinamide adenine dinucleotide - reduced + 3-Oxoadipyl-CoA  (cytosol)
   Genes: WP_026412704.1

60. Aldehyde dehydrogenase (butanal, NAD) (ALDD4)
   Butanal + H2O + Nicotinamide adenine dinucleotide -> Butyrate (n-C4:0) + 2 H+ + Nicotinamide adenine dinucleotide - reduced  (cytosol)
   Genes: WP_026415126.1

61. Allantoate amidohydrolase (ALLTAMH), EC 3.5.3.9
   Allantoate + 2 H+ + 2 H2O -> CO2 + 2 Ammonium + (-)-Ureidoglycolate  (cytosol)
   Genes: WP_051468366.1

62. Arginine deiminase (ARGDr), EC 3.5.3.6
   L-Arginine + H2O -> L-Citrulline + Ammonium  (cytosol)
   Genes: WP_026410917.1 or WP_084337271.1 or WP_084338663.1

63. 6-phospho-beta-glucosidase (BGLA1)
   H2O + 6pgg c -> D-Glucose 6-phosphate + D-Glucose  (cytosol)
   Genes: WP_026411138.1

64. 3,5-cyclic-nucleotide phosphodiesterase (CDGUNPD)
   H2O + Cyclic diguanosine monophosphate -> H+ + 5-Phosphoguanylyl(3->5)guanosine  (cytosol)
   Genes: WP_026410805.1 or WP_026414725.1 or WP_026417020.1 or WP_084337036.1 or WP_084337878.1 or WP_084338177.1

65. Cytidine hydrolase (CYTDH), EC 3.2.2.8
   Cytidine + H2O -> Cytosine + D-Ribose  (cytosol)
   Genes: WP_051468610.1

66. Ribokinase (RBK), EC 2.7.1.15
   ATP + D-Ribose -> ADP + H+ + Alpha-D-Ribose 5-phosphate  (cytosol)
   Genes: WP_026414588.1 or WP_026416849.1 or WP_084337032.1

67. 2-dehydro-3-deoxygluconokinase (DDGLK), EC 2.7.1.45
   2-Dehydro-3-deoxy-D-gluconate + ATP -> 2-Dehydro-3-deoxy-D-gluconate 6-phosphate + ADP + H+  (cytosol)
   Genes: WP_084336940.1

68. Deoxyribokinase (DRBK), EC 2.7.1.15
   ATP + Deoxyribose -> 2-Deoxy-D-ribose 5-phosphate + ADP + H+  (cytosol)
   Genes: WP_026416849.1 or WP_084337032.1

69. Deoxyribose-phosphate aldolase (DRPA), EC 4.1.2.4
   2-Deoxy-D-ribose 5-phosphate -> Acetaldehyde + Glyceraldehyde 3-phosphate  (cytosol)
   Genes: WP_034487627.1

70. Phosphopentomutase 2 (deoxyribose) (PPM2), EC 5.4.2.7
   2-Deoxy-D-ribose 1-phosphate <-> 2-Deoxy-D-ribose 5-phosphate  (cytosol)

71. D(-)-tartrate dehydratase (DTARTD), EC 4.2.1.81
   D-tartrate -> H2O + Oxaloacetate  (cytosol)
   Genes: WP_026414479.1

72. Formyl-CoA Transferase (FORCT), EC 2.8.3.16
   Formyl-CoA + Oxalate <-> Formate + Oxalyl-CoA  (cytosol)
   Genes: WP_026416331.1

73. Fructose-1-phosphate kinase (FRUK), EC 2.7.1.56
   ATP + D-Fructose 1-phosphate -> ADP + D-Fructose 1,6-bisphosphate + H+  (cytosol)
   Genes: WP_026414346.1

74. A-galactosidase (melibiose) (GALS3), EC 3.2.1.22
   H2O + Melibiose -> D-Galactose + D-Glucose  (cytosol)
   Genes: WP_026414499.1 or WP_034483659.1

75. Galactokinase (GALKr), EC 2.7.1.6
   ATP + D-Galactose <-> ADP + Alpha-D-Galactose 1-phosphate + H+  (cytosol)
   Genes: WP_026413364.1 or WP_026415538.1

76. Hydroxypyruvate isomerase (HPYRI), EC 5.3.1.22
   Hydroxypyruvate <-> 2-Hydroxy-3-oxopropanoate  (cytosol)

77. Tartronate semialdehyde reductase (TRSARr), EC 1.1.1.60
   2-Hydroxy-3-oxopropanoate + H+ + Nicotinamide adenine dinucleotide - reduced <-> (R)-Glycerate + Nicotinamide adenine dinucleotide  (cytosol)
   Genes: WP_026414677.1 or WP_034485733.1

78. Hydroxypyruvate reductase (NADH) (HPYRRx), EC 1.1.1.81
   H+ + Hydroxypyruvate + Nicotinamide adenine dinucleotide - reduced -> (R)-Glycerate + Nicotinamide adenine dinucleotide  (cytosol)
   Genes: WP_026414054.1 or WP_026414336.1 or WP_026414581.1

79. Hydroxypyruvate reductase (NADPH) (HPYRRy), EC 1.1.1.81
   H+ + Hydroxypyruvate + Nicotinamide adenine dinucleotide phosphate - reduced -> (R)-Glycerate + Nicotinamide adenine dinucleotide phosphate  (cytosol)
   Genes: WP_026414336.1

80. Ketoinositol reductase (INOSR)
   Myo-Inositol + Nicotinamide adenine dinucleotide phosphate <-> H+ + Nicotinamide adenine dinucleotide phosphate - reduced + 2-Inosose  (cytosol)
   Genes: WP_026412898.1

81. B-galactosidase (LACZ), EC 3.2.1.23
   H2O + Lactose -> D-Galactose + D-Glucose  (cytosol)
   Genes: WP_026410740.1 or WP_026413730.1

82. B-galactosidase (LACZpp), EC 3.2.1.23
   H2O + Lactose -> D-Galactose + D-Glucose  (periplasm)
   Genes: WP_026413730.1

83. Lactaldehyde dehydrogenase (LCADi), EC 1.2.1.22
   H2O + L-Lactaldehyde + Nicotinamide adenine dinucleotide -> 2 H+ + L-Lactate + Nicotinamide adenine dinucleotide - reduced  (cytosol)
   Genes: WP_026412071.1 or WP_026415126.1 or WP_026416188.1

84. Methylmalonyl-CoA mutase (MMM)
   Succinyl-CoA -> (S)-Methylmalonyl-CoA  (cytosol)
   Genes: WP_034485007.1

85. Methylmalonyl-CoA epimerase (MME), EC 5.1.99.1
   (R)-Methylmalonyl-CoA <-> (S)-Methylmalonyl-CoA  (cytosol)
   Genes: WP_026414957.1 or WP_026415891.1

86. Methylmalonyl-CoA mutase (MMM2), EC 5.4.99.2
   Succinyl-CoA -> (R)-Methylmalonyl-CoA  (cytosol)
   Genes: WP_034485007.1 or (WP_026413112.1 and WP_051467689.1)

87. Phosphoglycolate phosphatase (PGLYCP), EC 3.1.3.18
   2-Phosphoglycolate + H2O -> Glycolate + Phosphate  (cytosol)
   Genes: WP_026414870.1 or WP_026416480.1

88. Glycolate oxidase (GLYCTO2)
   Glycolate + Ubiquinone-8 -> Glyoxylate + Ubiquinol-8  (cytosol)
   Genes: WP_026412305.1 or (WP_026411940.1 and WP_026411941.1 and WP_051467168.1)

89. Glycolate oxidase (GLYCTO3)
   Glycolate + Menaquinone 8 -> Glyoxylate + Menaquinol 8  (cytosol)
   Genes: WP_026412305.1 or (WP_026411940.1 and WP_026411941.1 and WP_051467168.1)

90. Glycolate oxidase (GLYCTO4)
   2-Demethylmenaquinone 8 + Glycolate -> 2-Demethylmenaquinol 8 + Glyoxylate  (cytosol)
   Genes: WP_026412305.1 or (WP_026411940.1 and WP_026411941.1 and WP_051467168.1)

91. Phosphomannomutase (PMANM), EC 5.4.2.8
   D-Mannose 1-phosphate <-> D-Mannose 6-phosphate  (cytosol)
   Genes: WP_026415294.1 or WP_026415553.1 or WP_026415689.1 or WP_026416588.1

92. Mannose 6-phosphate phosphatase (MN6PP)
   H2O + D-Mannose 6-phosphate -> D-Mannose + Phosphate  (cytosol)
   Genes: WP_026415347.1

93. Hexokinase (D-mannose:ATP) (HEX4), EC 2.7.1.7
   ATP + D-Mannose -> ADP + H+ + D-Mannose 6-phosphate  (cytosol)

94. Sucrose hydrolyzing enzyme (SUCR), EC 3.2.1.48
   H2O + Sucrose -> D-Fructose + D-Glucose  (cytosol)

95. Taurine dioxygenase (TAUDO), EC 1.14.11.17
   2-Oxoglutarate + O2 + Taurine -> Aminoacetaldehyde + CO2 + H+ + Sulfite + Succinate  (cytosol)
   Genes: WP_026416018.1 or WP_064743926.1

96. UDPglucose 4-epimerase (UDPG4E), EC 5.1.3.2
   UDPglucose <-> UDPgalactose  (cytosol)
   Genes: WP_026410996.1 or WP_026412511.1 or WP_026412796.1 or WP_026413636.1 or WP_026413801.1 or WP_026414418.1 or WP_026414825.1 or WP_026415539.1 or WP_051468024.1

97. Uridine hydrolase (URIH), EC 3.2.2.3
   H2O + Uridine -> D-Ribose + Uracil  (cytosol)
   Genes: WP_051468610.1

98. Xylose isomerase (XYLI1), EC 5.3.1.5
   D-Xylose <-> D-Xylulose  (cytosol)
   Genes: WP_026413402.1

99. Xylulokinase (XYLK), EC 2.7.1.17
   ATP + D-Xylulose -> ADP + H+ + D-Xylulose 5-phosphate  (cytosol)
   Genes: WP_026413248.1 or WP_026413249.1 or WP_026413403.1

100. L-ribulose-phosphate 4-epimerase (RBP4E), EC 5.1.3.4
   L-Ribulose 5-phosphate <-> D-Xylulose 5-phosphate  (cytosol)
   Genes: WP_084337516.1

101. L-xylulokinase (XYLK2), EC 2.7.1.53
   ATP + L-Xylulose -> ADP + H+ + L-Xylulose 5-phosphate  (cytosol)
   Genes: WP_026413248.1

102. L-xylulose 5-phosphate 3-epimerase (X5PL3E), EC 5.1.3.22
   L-Xylulose 5-phosphate -> L-Ribulose 5-phosphate  (cytosol)
   Genes: WP_084337516.1

103. Acetate-CoA ligase (ADP-forming) (ACCOAL), EC 6.2.1.13
   ATP + Coenzyme A + Propionate (n-C3:0) -> ADP + Phosphate + Propanoyl-CoA  (cytosol)
   Genes: WP_026415730.1

104. Phosphate acetyltransferase (PTA2), EC 2.3.1.8
   Phosphate + Propanoyl-CoA -> Coenzyme A + Propanoyl phosphate  (cytosol)

105. Propionate kinase (PPAKr), EC 2.7.2.15
   ADP + Propanoyl phosphate <-> ATP + Propionate (n-C3:0)  (cytosol)
   Genes: WP_026410738.1

106. Gamma-glutamyl-gamma aminobutyric acid dehydrogenase (GGGABADr), EC 1.2.1.-
   Gamma-glutamyl-gamma-butyraldehyde + H2O + Nicotinamide adenine dinucleotide phosphate <-> Gamma-glutamyl-gamma aminobutyric acid + 2 H+ + Nicotinamide adenine dinucleotide phosphate - reduced  (cytosol)
   Genes: WP_026416188.1

107. Gamma-glutamyl-gamma-aminobutyric acid hydrolase (GGGABAH), EC 3.5.1.94
   Gamma-glutamyl-gamma aminobutyric acid + H2O -> 4-Aminobutanoate + L-Glutamate  (cytosol)

108. Gamma glutamyl putrescine synthase (GGPTRCS), EC 6.3.1.11
   ATP + L-Glutamate + Putrescine -> ADP + Gamma-glutamyl-putrescine + H+ + Phosphate  (cytosol)

109. Gamma glutamyl putrescine oxidase (GGPTRCO)
   Gamma-glutamyl-putrescine + H2O + O2 -> Gamma-glutamyl-gamma-butyraldehyde + Hydrogen peroxide + Ammonium  (cytosol)
   Genes: WP_026412105.1

Genes: WP_026416636.1, WP_026414336.1, WP_026411246.1, WP_026413962.1, WP_034485300.1, WP_026410774.1, WP_026410783.1, WP_026411217.1, WP_026413822.1, WP_026411138.1, WP_026415730.1, WP_026414345.1, WP_026415716.1, WP_051467457.1, WP_026412071.1, WP_026413755.1, WP_026415958.1, WP_034489126.1, WP_026413471.1, WP_026413600.1, WP_026413602.1, WP_026415126.1, WP_026415877.1, WP_026416188.1, WP_051468366.1, WP_051468572.1, WP_026410917.1, WP_084337271.1, WP_084338663.1, WP_026410805.1, WP_026414725.1, WP_026417020.1, WP_084337036.1, WP_084337878.1, WP_084338177.1, WP_051468610.1, WP_084336940.1, WP_026413679.1, WP_026415776.1, WP_026417022.1, WP_084338378.1, WP_026416849.1, WP_084337032.1, WP_034487627.1, WP_026414479.1, WP_026416331.1, WP_026414346.1, WP_051466948.1, WP_026414344.1, WP_026413364.1, WP_026415538.1, WP_026414499.1, WP_034483659.1, WP_026412105.1, WP_026412305.1, WP_026411940.1, WP_026411941.1, WP_051467168.1, WP_026416635.1, WP_051467893.1, WP_034488759.1, WP_026412704.1, WP_026416739.1, WP_084336799.1, WP_051468422.1, WP_084337441.1, WP_026415060.1, WP_026414054.1, WP_026414581.1, WP_026412898.1, WP_026410740.1, WP_026413730.1, WP_026416588.1, WP_026416658.1, WP_034484051.1, WP_026414957.1, WP_026415891.1, WP_034485007.1, WP_026413112.1, WP_051467689.1, WP_026415347.1, WP_026415606.1, WP_026414755.1, WP_051468219.1, WP_051468312.1, WP_084338344.1, WP_026416632.1, WP_026412705.1, WP_026413914.1, WP_026415368.1, WP_026415369.1, WP_026415370.1, WP_026415371.1, WP_051468397.1, WP_051466551.1, WP_084338788.1, WP_026414870.1, WP_026416480.1, WP_026413268.1, WP_026415725.1, WP_034488248.1, WP_026415294.1, WP_026415553.1, WP_026415689.1, WP_026410738.1, WP_026414588.1, WP_084337516.1, WP_026416018.1, WP_064743926.1, WP_084338185.1, WP_034487200.1, WP_084337608.1, WP_026414898.1, WP_026411873.1, WP_026414677.1, WP_034485733.1, WP_026410996.1, WP_026412511.1, WP_026412796.1, WP_026413636.1, WP_026413801.1, WP_026414418.1, WP_026414825.1, WP_026415539.1, WP_051468024.1, WP_026413402.1, WP_026413248.1, WP_026413249.1, WP_026413403.1